Homologous recombination - Rouxiella badensis subsp. acadiensis
KEGG pathway rbad03440
Organism: Rouxiella badensis subsp. acadiensis (Prokaryotes > Bacteria > Enterobacteria > Rouxiella)
Projected from a reference pathway through KEGG orthologs, so not all of it need apply to this organism.
Class: Genetic Information Processing > Replication and repair

Genes
* recJ (H2866_04455): single-stranded-DNA-specific exonuclease RecJ [K07462; EC 3.1.-.-]
* ssb1 (H2866_09770): single-stranded DNA-binding protein SSB1 [K03111]
* recF (H2866_07865): DNA replication/repair protein RecF [K03629]
* recO (H2866_12245): DNA repair protein RecO [K03584]
* recR (H2866_12850): recombination protein RecR [K06187]
* recA (H2866_11715): recombinase RecA [K03553]
* polA (H2866_08160): DNA polymerase I [K02335; EC 2.7.7.7]
* ruvA (H2866_17695): Holliday junction branch migration protein RuvA [K03550]
* ruvB (H2866_17700): Holliday junction branch migration DNA helicase RuvB [K03551; EC 5.6.2.4]
* ruvC (H2866_17690): crossover junction endodeoxyribonuclease RuvC [K01159; EC 3.1.21.10]
* recG (H2866_08355): ATP-dependent DNA helicase RecG [K03655; EC 5.6.2.4]
* recB (H2866_04035): exodeoxyribonuclease V subunit beta [K03582; EC 3.1.11.5]
* recC (H2866_04045): exodeoxyribonuclease V subunit gamma [K03583; EC 3.1.11.5]
* recD (H2866_04030): exodeoxyribonuclease V subunit alpha [K03581; EC 3.1.11.5]
* dnaE (H2866_03825): DNA polymerase III subunit alpha [K02337; EC 2.7.7.7]
* dnaN (H2866_07870): DNA polymerase III subunit beta [K02338; EC 2.7.7.7]
* dnaX (H2866_12840): DNA polymerase III subunit gamma/tau [K02343; EC 2.7.7.7]
* holA (H2866_13250): DNA polymerase III subunit delta [K02340; EC 2.7.7.7]
* dnaQ (H2866_03385): DNA polymerase III subunit epsilon [K02342; EC 2.7.7.7]
* H2866_15615: DNA polymerase III subunit theta [K02345; EC 2.7.7.7]
* H2866_10450: DNA polymerase III subunit chi [K02339; EC 2.7.7.7]
* H2866_10685: DNA polymerase III subunit psi [K02344; EC 2.7.7.7]
* priA (H2866_08650): primosomal protein N' [K04066; EC 5.6.2.4]
* priB (H2866_06010): primosomal replication protein N [K02686]
* H2866_12830: primosomal replication protein [K04067]
